L-lysine degradation via saccharopine pathway in Branchiostoma lanceolatum

Class: Amino-acid degradation. Proteins placed by automatic annotation (unreviewed entries).

Other members. Genes: DLST (BLAG_LOCUS17235, A0A8K0EPZ6)
